# Porphyrin metabolism - Emiliania huxleyi
KEGG pathway ehx00860
Organism: Emiliania huxleyi (Eukaryotes > Protists > other Eukaryota > Haptophyta)
Genes are placed on KEGG's reference pathway by orthology. The organism may not use every step.
Class: Metabolism > Metabolism of cofactors and vitamins

Heme biosynthesis, plants and bacteria, glutamate => heme (module M00121, complete in this genome):
(1) L-Glutamate => L-Glutamyl-tRNA(Glu). tRNA(Glu) + L-Glutamate + ATP <=> L-Glutamyl-tRNA(Glu) + Diphosphate + AMP (R05578, EC 6.1.1.17). Catalysed by glutamyl-tRNA synthetase: EMIHUDRAFT_416006, EMIHUDRAFT_470533.
(2) L-Glutamyl-tRNA(Glu) => (S)-4-Amino-5-oxopentanoate. L-Glutamyl-tRNA(Glu) + NADPH + H+ <=> (S)-4-Amino-5-oxopentanoate + tRNA(Glu) + NADP+ (R04109, EC 1.2.1.70). Catalysed by glutamyl-tRNA reductase: EMIHUDRAFT_456638, EMIHUDRAFT_462917.
(3) (S)-4-Amino-5-oxopentanoate => 5-Aminolevulinate. 5-Aminolevulinate <=> (S)-4-Amino-5-oxopentanoate (R02272, EC 5.4.3.8). Catalysed by glutamate-1-semialdehyde 2,1-aminomutase: GSA1 (EMIHUDRAFT_437052).
(4) 5-Aminolevulinate => Porphobilinogen. 2 5-Aminolevulinate <=> Porphobilinogen + 2 H2O (R00036, EC 4.2.1.24). Catalysed by porphobilinogen synthase: EMIHUDRAFT_448062.
(5) Porphobilinogen => Hydroxymethylbilane. 4 Porphobilinogen + H2O <=> Hydroxymethylbilane + 4 Ammonia (R00084, EC 2.5.1.61). Catalysed by hydroxymethylbilane synthase: EMIHUDRAFT_423968.
(6) Hydroxymethylbilane => Uroporphyrinogen III. Hydroxymethylbilane <=> Uroporphyrinogen III + H2O (R03165, EC 4.2.1.75). Catalysed by uroporphyrinogen-III synthase: EMIHUDRAFT_54852, EMIHUDRAFT_54867.
(7) Uroporphyrinogen III => Coproporphyrinogen III. Uroporphyrinogen III <=> Coproporphyrinogen III + 4 CO2 (R03197, EC 4.1.1.37). Catalysed by uroporphyrinogen decarboxylase: UROD1 (EMIHUDRAFT_361296), UROD2 (EMIHUDRAFT_435069).
(8) Coproporphyrinogen III => Protoporphyrinogen IX. Coproporphyrinogen III + Oxygen <=> Protoporphyrinogen IX + 2 CO2 + 2 H2O (R03220, EC 1.3.3.3). Catalysed by coproporphyrinogen III oxidase: CPO (EMIHUDRAFT_432924), EMIHUDRAFT_61042.
(9) Protoporphyrinogen IX => Protoporphyrin. Protoporphyrinogen IX + 3 Oxygen <=> Protoporphyrin + 3 Hydrogen peroxide (R03222, EC 1.3.3.4). Catalysed by protoporphyrinogen/coproporphyrinogen III oxidase: EMIHUDRAFT_450126, EMIHUDRAFT_463658, EMIHUDRAFT_74870.
(10) Protoporphyrin => Heme. Protoporphyrin + Fe2+ <=> Heme + 2 H+ (R00310, EC 4.98.1.1). Catalysed by protoporphyrin/coproporphyrin ferrochelatase: EMIHUDRAFT_419645, EMIHUDRAFT_452759, EMIHUDRAFT_456245, EMIHUDRAFT_53434.

Heme biosynthesis, bacteria, glutamyl-tRNA => coproporphyrin III => heme (module M00926, partly present):
(1) L-Glutamyl-tRNA(Glu) => (S)-4-Amino-5-oxopentanoate. Reaction R04109 (EMIHUDRAFT_456638, EMIHUDRAFT_462917), as in step 2 of module M00121.
(2) (S)-4-Amino-5-oxopentanoate => 5-Aminolevulinate. Reaction R02272 (GSA1), as in step 3 of module M00121.
(3) 5-Aminolevulinate => Porphobilinogen. Reaction R00036 (EMIHUDRAFT_448062), as in step 4 of module M00121.
(4) Porphobilinogen => Hydroxymethylbilane. Reaction R00084 (EMIHUDRAFT_423968), as in step 5 of module M00121.
(5) Hydroxymethylbilane => Uroporphyrinogen III. Reaction R03165 (EMIHUDRAFT_54852, EMIHUDRAFT_54867), as in step 6 of module M00121.
(6) Uroporphyrinogen III => Coproporphyrinogen III. Reaction R03197 (UROD1, UROD2), as in step 7 of module M00121.
(7) Coproporphyrinogen III => Coproporphyrin III. Coproporphyrinogen III + 3 Oxygen <=> Coproporphyrin III + 3 Hydrogen peroxide (R04178, EC 1.3.3.15). Catalysed by protoporphyrinogen/coproporphyrinogen III oxidase: EMIHUDRAFT_450126, EMIHUDRAFT_463658, EMIHUDRAFT_74870.
(8) Coproporphyrin III => Fe-coproporphyrin III. Fe-coproporphyrin III + 2 H+ <=> Coproporphyrin III + Fe2+ (R11329, EC 4.99.1.9). Catalysed by protoporphyrin/coproporphyrin ferrochelatase: EMIHUDRAFT_419645, EMIHUDRAFT_452759, EMIHUDRAFT_456245, EMIHUDRAFT_53434.
(9) Fe-coproporphyrin III => Heme. Reaction R11522. No gene is listed for this step.

Siroheme biosynthesis, glutamyl-tRNA => siroheme (module M00846, partly present):
(1) L-Glutamyl-tRNA(Glu) => (S)-4-Amino-5-oxopentanoate. Reaction R04109 (EMIHUDRAFT_456638, EMIHUDRAFT_462917), as in step 2 of module M00121.
(2) (S)-4-Amino-5-oxopentanoate => 5-Aminolevulinate. Reaction R02272 (GSA1), as in step 3 of module M00121.
(3) 5-Aminolevulinate => Porphobilinogen. Reaction R00036 (EMIHUDRAFT_448062), as in step 4 of module M00121.
(4) Porphobilinogen => Hydroxymethylbilane. Reaction R00084 (EMIHUDRAFT_423968), as in step 5 of module M00121.
(5) Hydroxymethylbilane => Uroporphyrinogen III. Reaction R03165 (EMIHUDRAFT_54852, EMIHUDRAFT_54867), as in step 6 of module M00121.
(6) Uroporphyrinogen III => Precorrin 2. 2 S-Adenosyl-L-methionine + Uroporphyrinogen III <=> 2 S-Adenosyl-L-homocysteine + Precorrin 2 (R03194, EC 2.1.1.107). Catalysed by uroporphyrin-III C-methyltransferase: UPMT1 (EMIHUDRAFT_213726).
(7) Precorrin 2 => Sirohydrochlorin. Reaction R03947. No gene is listed for this step.
(8) Sirohydrochlorin => Siroheme. Siroheme + 2 H+ <=> Fe2+ + Sirohydrochlorin (R02864, EC 4.99.1.4). Catalysed by sirohydrochlorin ferrochelatase: EMIHUDRAFT_246397.

Further reactions:
- Cob(II)yrinate a,c diamide => Adenosyl cobyrinate a,c diamide. 2 ATP + 2 Cob(II)yrinate a,c diamide + [Reduced NADPH---hemoprotein reductase] <=> 2 Triphosphate + 2 Adenosyl cobyrinate a,c diamide + [Oxidized NADPH---hemoprotein reductase] (R12184, EC 2.5.1.17). Catalysed by cob(I)alamin adenosyltransferase: EMIHUDRAFT_350873, EMIHUDRAFT_366962.
- Cob(I)yrinate a,c diamide => Adenosyl cobyrinate a,c diamide. Cob(I)yrinate a,c diamide + ATP <=> Adenosyl cobyrinate a,c diamide + Triphosphate (R05220, EC 2.5.1.17). Catalysed by cob(I)alamin adenosyltransferase: EMIHUDRAFT_350873, EMIHUDRAFT_366962.
- Uroporphyrinogen I => Coproporphyrinogen I. Uroporphyrinogen I <=> Coproporphyrinogen I + 4 CO2 (R04972, EC 4.1.1.37). Catalysed by uroporphyrinogen decarboxylase: UROD1, UROD2.
- Protoporphyrin => Magnesium protoporphyrin. ATP + Protoporphyrin + Magnesium cation + H2O <=> ADP + Orthophosphate + Magnesium protoporphyrin + 2 H+ (R03877, EC 6.6.1.1). Catalysed by magnesium chelatase subunit H: EMIHUDRAFT_309350, EMIHUDRAFT_317426; magnesium chelatase subunit D: EMIHUDRAFT_420555.
- Magnesium protoporphyrin => Magnesium protoporphyrin monomethyl ester. S-Adenosyl-L-methionine + Magnesium protoporphyrin <=> S-Adenosyl-L-homocysteine + Magnesium protoporphyrin monomethyl ester (R04237, EC 2.1.1.11). Catalysed by magnesium-protoporphyrin O-methyltransferase: MPMT1 (EMIHUDRAFT_427895), PPMT1 (EMIHUDRAFT_631929).
- Protochlorophyllide => Chlorophyllide. Chlorophyllide + NADP+ <=> Protochlorophyllide + NADPH + H+ (R03845, EC 1.3.1.33). Catalysed by protochlorophyllide reductase: EMIHUDRAFT_104745, EMIHUDRAFT_113747, EMIHUDRAFT_210898, EMIHUDRAFT_63485, EMIHUDRAFT_76865.
- Chlorophyllide => Chlorophyll a. Chlorophyllide + Phytyl diphosphate <=> Chlorophyll a + Diphosphate (R06284, EC 2.5.1.62). Catalysed by chlorophyll/bacteriochlorophyll a synthase: EMIHUDRAFT_421924, EMIHUDRAFT_430815.
- Chlorophyllide b => 7(1)-Hydroxychlorophyllide a. 7(1)-Hydroxychlorophyllide a + NAD+ <=> Chlorophyllide b + NADH + H+ (R08914, EC 1.1.1.294). Catalysed by chlorophyll(ide) b reductase: EMIHUDRAFT_445538, EMIHUDRAFT_445986.
- Pheophorbide a => Red chlorophyll catabolite. Pheophorbide a + 2 Reduced ferredoxin + 2 H+ + Oxygen <=> Red chlorophyll catabolite + 2 Oxidized ferredoxin (R08921, EC 1.14.15.17). Catalysed by pheophorbide a oxygenase: EMIHUDRAFT_205252.
- Bacteriochlorophyllide b => Geranylgeranyl bacteriochlorophyllide b. Bacteriochlorophyllide b + Geranylgeranyl diphosphate <=> Geranylgeranyl bacteriochlorophyllide b + Diphosphate (R11517, EC 2.5.1.133). Catalysed by chlorophyll/bacteriochlorophyll a synthase: EMIHUDRAFT_421924, EMIHUDRAFT_430815.
- Geranylgeranyl bacteriochlorophyllide b => Bacteriochlorophyll b. Geranylgeranyl bacteriochlorophyllide b + 3 NADPH + 3 H+ <=> Bacteriochlorophyll b + 3 NADP+ (R11518, EC 1.3.1.111). Catalysed by geranylgeranyl diphosphate/geranylgeranyl-bacteriochlorophyllide a reductase: EMIHUDRAFT_432259.
- Bacteriochlorophyllide a => Geranylgeranyl bacteriochlorophyllide a. Geranylgeranyl diphosphate + Bacteriochlorophyllide a <=> Geranylgeranyl bacteriochlorophyllide a + Diphosphate (R11514, EC 2.5.1.133). Catalysed by chlorophyll/bacteriochlorophyll a synthase: EMIHUDRAFT_421924, EMIHUDRAFT_430815.
- Geranylgeranyl bacteriochlorophyllide a => Bacteriochlorophyll a. Bacteriochlorophyll a + 3 NADP+ <=> Geranylgeranyl bacteriochlorophyllide a + 3 NADPH + 3 H+ (R11226, EC 1.3.1.111). Catalysed by geranylgeranyl diphosphate/geranylgeranyl-bacteriochlorophyllide a reductase: EMIHUDRAFT_432259.
- Chlorophyllide b => 7(1)-Hydroxychlorophyllide a. 7(1)-Hydroxychlorophyllide a + NADP+ <=> Chlorophyllide b + NADPH + H+ (R08915, EC 1.1.1.294). Catalysed by chlorophyll(ide) b reductase: EMIHUDRAFT_445538, EMIHUDRAFT_445986.
- Chlorophyllide b => Chlorophyll b. Chlorophyllide b + Phytyl diphosphate <=> Chlorophyll b + Diphosphate (R09067, EC 2.5.1.62). Catalysed by chlorophyll/bacteriochlorophyll a synthase: EMIHUDRAFT_421924, EMIHUDRAFT_430815.
- Chlorophyll b => 7(1)-Hydroxychlorophyll a. 7(1)-Hydroxychlorophyll a + NAD+ <=> Chlorophyll b + NADH + H+ (R09069, EC 1.1.1.294). Catalysed by chlorophyll(ide) b reductase: EMIHUDRAFT_445538, EMIHUDRAFT_445986.
- Chlorophyll b => 7(1)-Hydroxychlorophyll a. 7(1)-Hydroxychlorophyll a + NADP+ <=> Chlorophyll b + NADPH + H+ (R09070, EC 1.1.1.294). Catalysed by chlorophyll(ide) b reductase: EMIHUDRAFT_445538, EMIHUDRAFT_445986.
- Divinylprotochlorophyllide => Divinyl chlorophyllide a. Divinyl chlorophyllide a + NADP+ <=> Divinylprotochlorophyllide + NADPH + H+ (R06286, EC 1.3.1.33). Catalysed by protochlorophyllide reductase: EMIHUDRAFT_104745, EMIHUDRAFT_113747, EMIHUDRAFT_210898, EMIHUDRAFT_63485, EMIHUDRAFT_76865.
- Divinyl chlorophyllide a => Chlorophyllide. Divinyl chlorophyllide a + NADPH + H+ <=> Chlorophyllide + NADP+ (R06272, EC 1.3.1.75). Catalysed by divinyl chlorophyllide a 8-vinyl-reductase: EMIHUDRAFT_426672, EMIHUDRAFT_464355.
- Divinylprotochlorophyllide => Protochlorophyllide. Divinylprotochlorophyllide + NADPH + H+ <=> Protochlorophyllide + NADP+ (R06896, EC 1.3.1.75). Catalysed by divinyl chlorophyllide a 8-vinyl-reductase: EMIHUDRAFT_426672, EMIHUDRAFT_464355.
- Fe2+ => Fe3+. Oxygen + 4 Fe2+ + 4 H+ <=> 4 Fe3+ + 2 H2O (R00078, EC 1.16.3.1). Catalysed by frataxin: EMIHUDRAFT_209055, EMIHUDRAFT_355136, EMIHUDRAFT_366087.
- Bilirubin beta-diglucuronide => D-Urobilinogen. Bilirubin beta-diglucuronide + 2 H2O + 3 Reduced acceptor <=> D-Urobilinogen + 2 D-Glucuronate + 3 Acceptor (R04979, EC 3.2.1.31). Catalysed by beta-glucuronidase: EMIHUDRAFT_468530.
- Heme => Cytochrome c. Cytochrome c <=> Apocytochrome c + Heme (R02480, EC 4.4.1.17). Catalysed by cytochrome c heme-lyase: EMIHUDRAFT_435905, EMIHUDRAFT_439014, EMIHUDRAFT_440203, EMIHUDRAFT_464044, EMIHUDRAFT_465131.
- Heme => Heme O. Heme + H2O + trans,trans-Farnesyl diphosphate <=> Heme O + Diphosphate (R07411, EC 2.5.1.141). Catalysed by heme o synthase: EMIHUDRAFT_466261.
- Heme O => Heme A. Heme O + H2O + 2 Acceptor <=> Heme A + 2 Reduced acceptor (R07412, EC 1.17.99.9). Catalysed by heme a synthase: EMIHUDRAFT_415019.
- Heme => Biliverdin + Fe2+. Heme + 6 Reduced ferredoxin + 3 Oxygen + 6 H+ <=> Biliverdin + Fe2+ + CO + 6 Oxidized ferredoxin + 3 H2O (R11579, EC 1.14.15.20). Catalysed by heme oxygenase (biliverdin-producing, ferredoxin): EMIHUDRAFT_113033, EMIHUDRAFT_232341, EMIHUDRAFT_356778.
- Cob(I)alamin => Cobamide coenzyme. ATP + Cob(I)alamin <=> Triphosphate + Cobamide coenzyme (R01492, EC 2.5.1.17). Catalysed by cob(I)alamin adenosyltransferase: EMIHUDRAFT_350873, EMIHUDRAFT_366962.
- Cobinamide => Adenosyl cobinamide. ATP + Cobinamide <=> Triphosphate + Adenosyl cobinamide (R07268, EC 2.5.1.17). Catalysed by cob(I)alamin adenosyltransferase: EMIHUDRAFT_350873, EMIHUDRAFT_366962.

Modules complete in this genome:
- Heme biosynthesis, plants and bacteria, glutamate => heme (M00121)
